Fructose and mannose metabolism - Cellulomonas wangleii
KEGG pathway cwan00051
Organism: Cellulomonas wangleii (Prokaryotes > Bacteria > Actinomycetota > Cellulomonas)
Derived from the reference map by orthology, which does not show that the pathway is active here.
Class: Metabolism > Carbohydrate metabolism

GDP-Man biosynthesis, Fru-6P => GDP-Man (module M01000, complete in this genome)
Step 1: D-Fructose 6-phosphate <=> D-Mannose 6-phosphate. D-Mannose 6-phosphate <=> D-Fructose 6-phosphate (R00772, EC 5.3.1.8). Catalysed by mannose-6-phosphate isomerase: manA (KG103_12025).
Step 2: D-Mannose 6-phosphate <=> D-Mannose 1-phosphate (R01818, EC 5.4.2.8). Catalysed by phosphomannomutase: KG103_05360.
Step 3: D-Mannose 1-phosphate => GDP-mannose. GTP + D-Mannose 1-phosphate <=> Diphosphate + GDP-mannose (R00885, EC 2.7.7.13). Catalysed by mannose-1-phosphate guanylyltransferase: KG103_05300.

GDP-L-Fuc biosynthesis, GDP-Man => GDP-L-Fuc (module M01016, complete in this genome)
Step 1: GDP-mannose => GDP-4-dehydro-6-deoxy-D-mannose. GDP-mannose <=> GDP-4-dehydro-6-deoxy-D-mannose + H2O (R00888, EC 4.2.1.47). Catalysed by GDPmannose 4,6-dehydratase: gmd (KG103_04660).
Step 2: GDP-4-dehydro-6-deoxy-D-mannose => GDP-L-fucose. GDP-L-fucose + NADP+ <=> GDP-4-dehydro-6-deoxy-D-mannose + NADPH + H+ (R05692, EC 1.1.1.271). Catalysed by GDP-L-fucose synthase: KG103_04655.

Further reactions
  D-Fructose => D-Fructose 6-phosphate. ATP + D-Fructose <=> ADP + D-Fructose 6-phosphate (R00760, EC 2.7.1.4). Catalysed by fructokinase: KG103_05075.
  D-Fructose 6-phosphate => D-Fructose 1,6-bisphosphate. ATP + D-Fructose 6-phosphate <=> ADP + D-Fructose 1,6-bisphosphate (R00756, EC 2.7.1.11). Catalysed by ATP-dependent phosphofructokinase / diphosphate-dependent phosphofructokinase: KG103_09955, KG103_17855.
  D-Fructose 6-phosphate <=> D-Fructose 1,6-bisphosphate. Diphosphate + D-Fructose 6-phosphate <=> Orthophosphate + D-Fructose 1,6-bisphosphate (R00764, EC 2.7.1.90). Catalysed by diphosphate-dependent phosphofructokinase: KG103_10600; ATP-dependent phosphofructokinase / diphosphate-dependent phosphofructokinase: KG103_09955, KG103_17855.
  D-Fructose 1,6-bisphosphate <=> D-Glyceraldehyde 3-phosphate. D-Fructose 1,6-bisphosphate <=> Glycerone phosphate + D-Glyceraldehyde 3-phosphate (R01068, EC 4.1.2.13). Catalysed by fructose-bisphosphate aldolase, class II: fbaA (KG103_15130).
  D-Glyceraldehyde 3-phosphate <=> Glycerone phosphate (R01015, EC 5.3.1.1). Catalysed by triosephosphate isomerase (TIM): tpiA (KG103_09855).
  D-Fructose 1-phosphate <=> Glycerone phosphate + D-Glyceraldehyde (R02568, EC 4.1.2.13). Catalysed by fructose-bisphosphate aldolase, class II: fbaA.
  D-Fructose 1-phosphate => D-Fructose 1,6-bisphosphate. ATP + D-Fructose 1-phosphate <=> ADP + D-Fructose 1,6-bisphosphate (R13203, EC 2.7.1.56). Catalysed by 1-phosphofructokinase: pfkB (KG103_13000).
  D-Fructose => D-Fructose 1-phosphate. Protein N(pi)-phospho-L-histidine + D-Fructose <=> Protein histidine + D-Fructose 1-phosphate (R03232, EC 2.7.1.202). Catalysed by fructose PTS system EIIA component: KG103_12995; fructose PTS system EIIBC or EIIC component: KG103_12990.
  1,4-beta-D-Mannan => D-Mannose. 1,4-beta-D-Mannan + (n-1) H2O <=> n D-Mannose (R01332, EC 3.2.1.78). Catalysed by mannan endo-1,4-beta-mannosidase: KG103_14245.
  alpha-D-Glucose <=> D-Fructose (R00878, EC 5.3.1.5). Catalysed by xylose isomerase: xylA (KG103_03340).
  D-Sorbitol => alpha-D-Glucose. D-Sorbitol + Oxygen <=> alpha-D-Glucose + Hydrogen peroxide (R11620, EC 1.1.3.41). Catalysed by alditol oxidase: KG103_04910.
  D-Allose 6-phosphate <=> D-Allulose 6-phosphate (R09030, EC 5.3.1.6). Catalysed by ribose 5-phosphate isomerase B: KG103_00870, KG103_06945.
  L-Fucose => L-Fucono-1,5-lactone. L-Fucose + NAD+ <=> L-Fucono-1,5-lactone + NADH + H+ (R08926, EC 1.1.1.122). Catalysed by D-threo-aldose 1-dehydrogenase: KG103_17790.
  L-Fucono-1,5-lactone => L-Fuconate. L-Fucono-1,5-lactone + H2O <=> L-Fuconate (R10689, EC 3.1.1.120). Catalysed by L-fucono-1,5-lactonase: KG103_15275.

Modules complete in this genome
  GDP-L-Fuc biosynthesis, GDP-Man => GDP-L-Fuc (M01016)
  GDP-Man biosynthesis, Fru-6P => GDP-Man (M01000)
